Organism: Spirodela polyrhiza
Source: MapMan bin assignment (MapMan store resource 545)

Genes assigned to this bin (2):
- spipo2g0113300
- spipo2g0124100

MapMan bin: Cell division > cytokinesis > preprophase microtubule organization > microtubule orientation-stabilizing factor
Identifier: 13.4.1.5
Parent bin: Cell division > cytokinesis > preprophase microtubule organization
